Pathway: Endocytosis - Branchiostoma belcheri (Belcher's lancelet)
KEGG pathway bbel04144
Organism: Branchiostoma belcheri (Belcher's lancelet) (Eukaryotes > Animals > other Chordates > Cephalochordates)
Projected from a reference pathway through KEGG orthologs, so not all of it need apply to this organism.
Class: Cellular Processes > Transport and catabolism

Endocytosis is a mechanism for cells to remove ligands, nutrients, and plasma membrane (PM) proteins, and lipids from the cell surface, bringing them into the cell interior. Transmembrane proteins entering through clathrin-dependent endocytosis (CDE) have sequences in their cytoplasmic domains that bind to the APs (adaptor-related protein complexes) and enable their rapid removal from the PM. In addition to APs and clathrin, there are numerous accessory proteins including dynamin. Depending on the various proteins that enter the endosome membrane, these cargoes are sorted to distinct destinations. Some cargoes, such as nutrient receptors, are recycled back to the PM. Ubiquitylated membrane proteins, such as activated growth-factor receptors, are sorted into intraluminal vesicles and eventually end up in the lysosome lumen via multivesicular endosomes (MVEs). There are distinct mechanisms of clathrin-independent endocytosis (CIE) depending upon the cargo and the cell type.

Interactions and regulation (reference wiring, genes placed by orthology):
Key: -> activation, -| inhibition, => induced expression, =| repressed expression, --- binding, -+- dissociation, ..> indirect effect, -/- lost interaction, ... state change.
109471817 [TGFBR1]/109475792 [TGFBR2] phosphorylates 109468845 [SMAD3]
the complex of 109488103 [SH3KBP1]/109475294 [SH3KBP1] + 109471937 [SH3GL] + 109479244 [CBL] --- 109465242 [EGFR] group (109465242 [EGFR], 109485268 [FGFR2], 109461945 [FGFR3], 109462000 [FGFR3], 109484937 [FGFR3], 109469556 [FGFR3], 109477751 [FGFR3], 109477847 [FGFR3], 109485991 [FGFR3], 109478455 [FGFR3], 109462486 [FGFR3], 109462690 [FGFR3], 109478608 [FGFR3], 109487033 [FGFR3], 109463114 [FGFR3], 109479584 [FGFR3], 109487226 [FGFR3], 109487272 [FGFR3], 109463447 [FGFR3], 109463627 [FGFR3], 109463784 [FGFR3], 109480435 [FGFR3], 109480578 [FGFR3], 109472572 [FGFR3], 109473202 [FGFR3], 109481495 [FGFR3], 109481519 [FGFR3], 109481609 [FGFR3], 109466364 [FGFR3], 109466474 [FGFR3], 109466538 [FGFR3], 109474130 [FGFR3], 109474131 [FGFR3], 109474691 [FGFR3], 109483006 [FGFR3], 109467161 [FGFR3], 109475341 [FGFR3], 109483169 [FGFR3], 109467575 [FGFR3], 109467608 [FGFR3], 109468203 [FGFR3], 109468208 [FGFR3], 109476663 [FGFR3], 109469200 [FGFR4], 109462577 [FGFR4], 109463113 [FGFR4], 109471745 [FGFR4], 109471746 [FGFR4], 109472061 [FGFR4], 109473682 [FGFR4], 109484259 [FGFR4], 109484451 [FGFR4])
the complex of 109483427 [EPN] + 109482853 [EPS15] --- 109465242 [EGFR] group
109479244 [CBL] group (109479244 [CBL], 109480785 [NEDD4], 109461774 [TRAF6], 109486976 [TRAF6], 109478978 [RNF41], 109482673 [SMURF], 109473552 [WWP1]) ubiquitinates 109465242 [EGFR] group
109471891 [VPS45] --- 109476752 [RBSN]/109472095 [RBSN]/109472722 [RBSN]
109476752 [RBSN]/109472095 [RBSN]/109472722 [RBSN] --- 109470138 [EHD1]
109470138 [EHD1] --- 109467630 [RAB11FIP1_2_5]
109467630 [RAB11FIP1_2_5] --- 109472983 [RAB11A]/109468744 [RAB11A]
109461599 [CHMP5] --- 109461629 [VPS4]/109468443 [VPS4]
109461629 [VPS4]/109468443 [VPS4] --- 109481246 [VTA1]
109486775 [CHMP7] --- 109473765 [CHMP4A_B]
109473765 [CHMP4A_B] --- 109474283 [PDCD6IP]
109476811 [CHMP1]/109463894 [CHMP1]/109473892 [CHMP1] --- the complex of 109461629 [VPS4]/109468443 [VPS4] + 109481246 [VTA1]; 109463401 [CHMP2A]/109486946 [CHMP2B]
109483944 [HGS] --- 109469401 [STAM]
109482477 [FAM125] --- 109474283 [PDCD6IP]

Genes:
109485293: ADP-ribosylation factor 6 [K07941]
109468575: phosphatidylinositol 4-phosphate 5-kinase type-1 beta-like isoform X1 [K00889; EC 2.7.1.68]
109482504: phosphatidylinositol 4-phosphate 5-kinase-like protein 1 isoform X1 [K13712; EC 2.7.1.68]
109467279: phospholipase D1-like [K01115; EC 3.1.4.4]
109484695: dynamin-1-like [K01528; EC 3.6.5.5]
109467997: clathrin light chain A-like isoform X1 [K04644]
109464678: clathrin heavy chain 1 isoform X1 [K04646]
109470275: AP-2 complex subunit alpha-2-like isoform X1 [K11824]
109479855: LOW QUALITY PROTEIN: AP-2 complex subunit mu-like [K11826]
109483759: AP-2 complex subunit sigma [K11827]
109471817: LOW QUALITY PROTEIN: TGF-beta receptor type-1-like [K04674; EC 2.7.11.30]
109475792: TGF-beta receptor type-2-like isoform X1 [K04388; EC 2.7.11.30]
109475234: uncharacterized protein LOC109475234 [K04679]
109468845: mothers against decapentaplegic homolog 3-like isoform X1 [K23605]
109465242: epidermal growth factor receptor-like isoform X1 [K04361; EC 2.7.10.1]
109485268: fibroblast growth factor receptor 2-like isoform X1 [K05093; EC 2.7.10.1]
109461945: uncharacterized protein LOC109461945 [K05094; EC 2.7.10.1]
109462000: fibroblast growth factor receptor homolog 1-like [K05094; EC 2.7.10.1]
109484937: tyrosine-protein kinase shark-like isoform X1 [K05094; EC 2.7.10.1]
109469556: proto-oncogene tyrosine-protein kinase receptor Ret-like [K05094; EC 2.7.10.1]
109477751: proto-oncogene tyrosine-protein kinase receptor Ret-like [K05094; EC 2.7.10.1]
109477847: LOW QUALITY PROTEIN: uncharacterized protein LOC109477847 [K05094; EC 2.7.10.1]
109485991: fibroblast growth factor receptor 2-like [K05094; EC 2.7.10.1]
109478455: fibroblast growth factor receptor 4-like [K05094; EC 2.7.10.1]
109462486: insulin-like peptide receptor [K05094; EC 2.7.10.1]
109462690: uncharacterized protein LOC109462690 [K05094; EC 2.7.10.1]
109478608: macrophage colony-stimulating factor 1 receptor 1-like isoform X1 [K05094; EC 2.7.10.1]
109487033: tyrosine-protein kinase STYK1-like [K05094; EC 2.7.10.1]
109463114: fibroblast growth factor receptor 3-like isoform X1 [K05094; EC 2.7.10.1]
109479584: tyrosine kinase receptor Cad96Ca-like [K05094; EC 2.7.10.1]
109487226: tyrosine-protein kinase ABL1-like [K05094; EC 2.7.10.1]
109487272: tyrosine-protein kinase SRK3-like [K05094; EC 2.7.10.1]
109463447: fibroblast growth factor receptor homolog 1-like [K05094; EC 2.7.10.1]
109463627: putative wall-associated receptor kinase-like 11 [K05094; EC 2.7.10.1]
109463784: fibroblast growth factor receptor 4-like [K05094; EC 2.7.10.1]
109480435: epidermal growth factor receptor-like [K05094; EC 2.7.10.1]
109480578: putative wall-associated receptor kinase-like 11 [K05094; EC 2.7.10.1]
109472572: uncharacterized protein LOC109472572 [K05094; EC 2.7.10.1]
109473202: uncharacterized protein LOC109473202 [K05094; EC 2.7.10.1]
109481495: tyrosine-protein kinase receptor Tie-2-like [K05094; EC 2.7.10.1]
109481519: tyrosine-protein kinase receptor Tie-1-like [K05094; EC 2.7.10.1]
109481609: fibroblast growth factor receptor 3-like [K05094; EC 2.7.10.1]
109466364: uncharacterized protein LOC109466364 [K05094; EC 2.7.10.1]
109466474: uncharacterized protein LOC109466474 [K05094; EC 2.7.10.1]
109466538: fibroblast growth factor receptor 3-like [K05094; EC 2.7.10.1]
109474130: ephrin type-B receptor 3-like [K05094; EC 2.7.10.1]
109474131: tyrosine-protein kinase Abl-like [K05094; EC 2.7.10.1]
109474691: tyrosine-protein kinase SRK3-like [K05094; EC 2.7.10.1]
109483006: putative wall-associated receptor kinase-like 11 [K05094; EC 2.7.10.1]
109467161: tyrosine-protein kinase STYK1-like [K05094; EC 2.7.10.1]
109475341: neuronal cell adhesion molecule-like [K05094; EC 2.7.10.1]
109483169: LOW QUALITY PROTEIN: uncharacterized protein LOC109483169 [K05094; EC 2.7.10.1]
109467575: fibroblast growth factor receptor 4-like [K05094; EC 2.7.10.1]
109467608: fibroblast growth factor receptor-like [K05094; EC 2.7.10.1]
109468203: LOW QUALITY PROTEIN: uncharacterized protein LOC109468203 [K05094; EC 2.7.10.1]
109468208: epidermal growth factor receptor-like [K05094; EC 2.7.10.1]
109476663: uncharacterized protein LOC109476663 [K05094; EC 2.7.10.1]
109469200: uncharacterized protein LOC109469200 [K05095; EC 2.7.10.1]
109462577: uncharacterized protein LOC109462577 isoform X1 [K05095; EC 2.7.10.1]
109463113: tyrosine-protein kinase receptor Tie-1-like [K05095; EC 2.7.10.1]
109471745: fibroblast growth factor receptor 4-like [K05095; EC 2.7.10.1]
109471746: LOW QUALITY PROTEIN: platelet-derived growth factor receptor alpha-like [K05095; EC 2.7.10.1]
109472061: uncharacterized protein LOC109472061 [K05095; EC 2.7.10.1]
109473682: uncharacterized protein LOC109473682 [K05095; EC 2.7.10.1]
109484259: receptor tyrosine-protein kinase erbB-3-like [K05095; EC 2.7.10.1]
109484451: receptor tyrosine-protein kinase erbB-4-like [K05095; EC 2.7.10.1]
109479244: E3 ubiquitin-protein ligase CBL-B-B-like isoform X1 [K04707; EC 2.3.2.27]
109488103: SH3 domain-containing kinase-binding protein 1-like isoform X1 [K12470]
109475294: hemicentin-2-like [K12470]
109471937: endophilin-A3-like isoform X1 [K11247]
109461579: myc box-dependent-interacting protein 1-like isoform X1 [K12562]
109483427: epsin-1-like isoform X1 [K12471]
109482853: epidermal growth factor receptor substrate 15-like 1 [K12472]
109470544: LOW QUALITY PROTEIN: spartin-like [K19366]
109480785: E3 ubiquitin-protein ligase NEDD4-like isoform X1 [K10591; EC 2.3.2.26]
109461774: TNF receptor-associated factor 6-like [K03175; EC 2.3.2.27]
109486976: TNF receptor-associated factor 6-like isoform X1 [K03175; EC 2.3.2.27]
109478978: E3 ubiquitin-protein ligase NRDP1-like isoform X1 [K11981; EC 2.3.2.27]
109482673: E3 ubiquitin-protein ligase SMURF2-like isoform X1 [K04678; EC 2.3.2.26]
109473552: NEDD4-like E3 ubiquitin-protein ligase WWP2 isoform X1 [K05633; EC 2.3.2.26]
109486263: disabled homolog 1-like isoform X1 [K12475]
109467794: beta-adrenergic receptor kinase 2-like isoform X1 [K00910; EC 2.7.11.15]
109475498: G protein-coupled receptor kinase 6-like isoform X1 [K08291; EC 2.7.11.16]
109463944: beta-arrestin-1-like isoform X1 [K04439]
109482014: LOW QUALITY PROTEIN: neural Wiskott-Aldrich syndrome protein-like [K23612]
109483808: actin-related protein 2 [K17260]
109461695: actin-related protein 3 isoform X1 [K18584]
109487132: actin-related protein 2/3 complex subunit 1A-like isoform X1 [K05757]
109474670: actin-related protein 2/3 complex subunit 2-like [K05758]
109487198: actin-related protein 2/3 complex subunit 3-like isoform X1 [K05756]
109464969: actin-related protein 2/3 complex subunit 4 [K05755]
109482601: actin-related protein 2/3 complex subunit 5-like [K05754]
109478678: LOW QUALITY PROTEIN: WAS/WASL-interacting protein family member 1-like [K19475]
109464066: heat shock cognate 71 kDa protein isoform X1 [K03283]
109480383: heat shock 70 kDa protein 1B-like [K03283]
109482766: heat shock 70 kDa protein-like [K03283]
109469980: WASH complex subunit SWIP-like [K18465]
109471851: WASH complex subunit strumpellin-like [K18464]
109474817: WASH complex subunit FAM21-like isoform X1 [K18462]
109477333: LOW QUALITY PROTEIN: WAS protein family homolog 1-like [K18461]
109467417: WASH complex subunit CCDC53-like isoform X1 [K18463]
109467111: F-actin-capping protein subunit alpha-1-like isoform X1 [K10364]
109472676: F-actin-capping protein subunit beta isoform X1 [K10365]
109487133: vacuolar protein sorting-associated protein 29 [K18467]
109473174: vacuolar protein sorting-associated protein 26B-like [K18466]
109473586: vacuolar protein sorting-associated protein 35-like isoform X1 [K18468]
109473592: sorting nexin-3-like [K17918]
109465022: ubiquitin carboxyl-terminal hydrolase 8-like [K11839; EC 3.4.19.12]
109479151: STAM-binding protein-like [K11866; EC 3.4.19.12]
109487884: ras-related protein Rab-7a [K07897; EC 3.6.5.2]
109483944: hepatocyte growth factor-regulated tyrosine kinase substrate-like isoform X1 [K12182]
109469401: signal transducing adapter molecule 1-like isoform X1 [K04705]
109484655: protein starmaker-like [K12183]
109463403: protein ELC-like [K12183]
109471763: tumor susceptibility gene 101 protein-like [K12183]
109467482: tumor susceptibility gene 101 protein-like [K12183]
109482477: multivesicular body subunit 12B-like isoform X1 [K12186]
109465283: vacuolar protein sorting-associated protein 28 homolog [K12184]
109470708: vacuolar protein sorting-associated protein 37A-like [K12185]
109487203: vacuolar protein sorting-associated protein 37B-like [K12185]
109478846: vacuolar-sorting protein SNF8-like [K12188]
109486848: vacuolar protein-sorting-associated protein 36-like [K12190]
109478998: vacuolar protein-sorting-associated protein 25-like [K12189]
109462831: charged multivesicular body protein 6-B-like [K12195]
109473765: charged multivesicular body protein 4c-like isoform X1 [K12194]
109471531: charged multivesicular body protein 3-like [K12193]
109464741: charged multivesicular body protein 3-like [K12193]
109463401: charged multivesicular body protein 2a [K12191]
109486946: charged multivesicular body protein 2b-B-like [K12192]
109486775: charged multivesicular body protein 7-like [K15053]
109461629: vacuolar protein sorting-associated protein 4A-like [K12196]
109468443: vacuolar protein sorting-associated protein 4B-like [K12196]
109481246: vacuolar protein sorting-associated protein VTA1 homolog [K12199]
109476811: charged multivesicular body protein 1b-like [K12197]
109463894: charged multivesicular body protein 1b-like [K12197]
109473892: charged multivesicular body protein 1a-like [K12197]
109461599: charged multivesicular body protein 5-like [K12198]
109473820: IST1 homolog isoform X1 [K19476]
109474283: programmed cell death 6-interacting protein-like isoform X1 [K12200]
109469712: maspardin-like isoform X1 [K19367]
109481228: cation-independent mannose-6-phosphate receptor-like [K06564]
109471916: sorting nexin-2-like isoform X1 [K17917]
109471148: sorting nexin-6-like isoform X1 [K17920]
109464957: sorting nexin-32-like [K17920]
109464958: uncharacterized protein LOC109464958 [K17920]
109478272: rho-related GTP-binding protein RhoA-C [K04513]
109473567: ras-like GTP-binding protein RHO [K04513]
109466815: ras-like GTP-binding protein Rho1 [K04513]
109485581: uncharacterized protein LOC109485581 [K13649]
109480990: uncharacterized protein LOC109480990 [K13649]
109473455: folate receptor gamma-like [K13649]
109466647: uncharacterized protein LOC109466647 [K13649]
109467870: folate receptor gamma-like [K13649]
109487551: caveolin-2-like [K12958]
109472392: uncharacterized protein LOC109472392 [K12959]
109472395: uncharacterized protein LOC109472395 [K12959]
109466892: caveolin-3-like [K12959]
109469988: early endosome antigen 1-like isoform X1 [K12478]
109465402: ras-related protein Rab-5A-like isoform X1 [K07888]
109467291: rab GTPase-binding effector protein 1-like [K12480]
109476752: rabenosyn-5-like [K12481]
109472095: rabenosyn-5-like [K12481]
109472722: vacuolar segregation protein PEP7-like [K12481]
109478632: RUN and FYVE domain-containing protein 2-like isoform X1 [K12482]
109470138: EH domain-containing protein 1-like [K12483]
109471891: vacuolar protein sorting-associated protein 45-like [K12479]
109475796: sorting nexin-4-like [K17919]
109482053: ras-related protein Rab-22A-like [K07891]
109480747: ras-related protein Rab-10-like [K07903]
109465373: ras-related protein Rab-10-like [K07903]
109468954: ras-related protein Rab-8A-like [K07901]
109464426: ras-related protein Rab-35-like isoform X1 [K07876]
109472983: ras-related protein rab-11.1-like [K07904]
109468744: ras-related protein Rab-11B isoform X1 [K07904, K07905]
109467630: rab11 family-interacting protein 1-like [K12484]
109462943: protrudin-like isoform X1 [K19368]
109474537: kinesin heavy chain-like isoform X1 [K10396; EC 5.6.1.3]
109484405: rab11 family-interacting protein 4B-like isoform X1 [K12485]
109478083: partitioning defective 3 homolog [K04237]
109482019: partitioning defective 6 homolog gamma-like [K06093]
109472632: protein kinase C iota type-like isoform X1 [K06069; EC 2.7.11.13]
109472700: cell division control protein 42 homolog [K04393]
109476405: cdc42 homolog [K04393]
109482374: stromal membrane-associated protein 1-like isoform X1 [K12486]
109467428: ARF GTPase-activating protein GIT2-like isoform X1 [K12487]
109483065: arf-GAP with SH3 domain, ANK repeat and PH domain-containing protein 1-like isoform X1 [K12488]
109472622: arf-GAP with coiled-coil, ANK repeat and PH domain-containing protein 2-like isoform X1 [K12489]
109467847: arf-GAP with Rho-GAP domain, ANK repeat and PH domain-containing protein 1-like isoform X1 [K18439]
109474157: arf-GAP with GTPase, ANK repeat and PH domain-containing protein 1-like isoform X1 [K12491]
109485015: ADP-ribosylation factor GTPase-activating protein 1-like isoform X1 [K12492]
109480287: ADP-ribosylation factor GTPase-activating protein 2-like isoform X1 [K12493]
109481344: PH and SEC7 domain-containing protein 1-like isoform X1 [K12494]
109477330: IQ motif and SEC7 domain-containing protein 2-like isoform X1 [K12495]
109483367: cytohesin-1-like [K18441]
109465959: brefeldin A-inhibited guanine nucleotide-exchange protein 1-like isoform X1 [K18442]
109478214: Golgi-specific brefeldin A-resistance guanine nucleotide exchange factor 1-like [K18443]
109471528: ADP-ribosylation factor-like isoform X1 [K07937]
109474612: ADP-ribosylation factor 1 [K07937]
109471400: ADP-ribosylation factor 4 [K07939]

Compounds on the reference map, across all species:
GDP; GTP; 1-Phosphatidyl-1D-myo-inositol 3-phosphate; 1-Phosphatidyl-D-myo-inositol 4,5-bisphosphate; Phosphatidylinositol-3,4,5-trisphosphate; 1-Phosphatidyl-1D-myo-inositol 3,5-bisphosphate

Related pathways:
Phosphatidylinositol signaling system; SNARE interactions in vesicular transport; Lysosome; TGF-beta signaling pathway
